Aggrephagy

Organism: Xenopus tropicalis
Source: Reactome R-XTR-9646399; GO: aggrephagy (GO:0035973)

Inferred computationally, by protein orthology, from the curated human pathway; names of forms and residue numbers follow that pathway's proteins.

References, PMID: 12010457

Part of: Selective autophagy

Steps in order:

Step 1. PolyUb-Misfolded proteins bind vimentin to form aggresome
Inputs: PolyUb-Misfolded Proteins:HDAC6:Microtubule:Dynein complex + Poly-vimentin
Outputs: Poly-vimentin:PolyUb-Misfolded Proteins:HDAC6:Microtubule:Dynein complex
Takes place in: microtubule organizing center
Where:
  PolyUb-Misfolded Proteins:HDAC6:Microtubule:Dynein complex = complex of PolyUb-Misfolded Proteins:HDAC6:Dynein complex, Microtubule
  PolyUb-Misfolded Proteins:HDAC6:Dynein complex = complex of Dynein complex, PolyUb-Misfolded Proteins:HDAC6
  Dynein complex = complex of 2 DICs, 2 DLIs, DHC dimer, 2 DYNLL1
  DICs = any of dync1i1, DYNC1I2
  DLIs = any of DYNC1LI2, dync1li1
  DHC dimer = complex of 2 Ghost homologue of DYNC1H1
  PolyUb-Misfolded Proteins:HDAC6 = complex of Ghost homologue of HDAC6, PolyUb-Misfolded Proteins
  PolyUb-Misfolded Proteins = any of PolyUb-Misfolded cilia proteins, Ub-misfolded nascent CFTR, PolyUb-Misfolded PARK7
  PolyUb-Misfolded cilia proteins = any of PolyUb-Misfolded ARL13B (arl13b), Homologues of PolyUb-Misfolded CETN1, PolyUb-Misfolded IFT88, PolyUb-Misfolded PCNT
  PolyUb-Misfolded ARL13B (arl13b): with ubiquitinylated lysine
  Homologues of PolyUb-Misfolded CETN1 = any of PolyUb-Misfolded CETN1 (cetn2), PolyUb-Misfolded CETN1 (cetn4)
  PolyUb-Misfolded CETN1 (cetn2): with ubiquitinylated lysine
  PolyUb-Misfolded CETN1 (cetn4): with ubiquitinylated lysine
  PolyUb-Misfolded IFT88: with ubiquitinylated lysine
  PolyUb-Misfolded PCNT: with ubiquitinylated lysine
  Ub-misfolded nascent CFTR = complex of cftr, ubiquitin
  ubiquitin = any of rps27a(1-76), ubc, uba52
  PolyUb-Misfolded PARK7: with ubiquitinylated lysine, L-leucine 166 mutated
  Microtubule = complex of 13 Microtubule protofilament
  Poly-vimentin:PolyUb-Misfolded Proteins:HDAC6:Microtubule:Dynein complex = complex of PolyUb-Misfolded Proteins:HDAC6:Microtubule:Dynein complex, Poly-vimentin
References, PMID: 9864362
Leads to: step 2

Step 2. Aggresome dissociates from dynein and microtubule
Inputs: Poly-vimentin:PolyUb-Misfolded Proteins:HDAC6:Microtubule:Dynein complex [microtubule organizing center]
Outputs: Dynein complex [cytosol] + Poly-vimentin:PolyUb-Misfolded Proteins:HDAC6 [cytosol] + Microtubule [cytosol]
Where:
  Poly-vimentin:PolyUb-Misfolded Proteins:HDAC6 = complex of Poly-vimentin, PolyUb-Misfolded Proteins:HDAC6
References, PMID: 10491388

Genes (15): arl13b, cetn2, cetn4, cftr, dync1i1, dync1i2, dync1li1, dync1li2, dynll1, ift88, park7, pcnt, rps27a, uba52, ubc